A KEGG organism pathway
Organism: Providencia hangzhouensis (Prokaryotes > Bacteria > Enterobacteria > Providencia)
Derived from the reference map by orthology, which does not show that the pathway is active here.

Reaction sequence 1
Step 1: Acetyl-[acyl-carrier protein] + Malonyl-[acyl-carrier protein] => Acetoacetyl-[acp]. Acetyl-[acyl-carrier protein] + Malonyl-[acyl-carrier protein] <=> Acetoacetyl-[acp] + CO2 + Acyl-carrier protein (R04355, EC 2.3.1.179, 2.3.1.41). Catalysed by 3-oxoacyl-[acyl-carrier-protein] synthase I: fabB (PZ638_07950), PZ638_13845; 3-oxoacyl-[acyl-carrier-protein] synthase II: fabF (PZ638_09000), PZ638_18300.
Step 2: Acetoacetyl-[acp] <=> (3R)-3-Hydroxybutanoyl-[acyl-carrier protein]. (3R)-3-Hydroxybutanoyl-[acyl-carrier protein] + NADP+ <=> Acetoacetyl-[acp] + NADPH + H+ (R04533, EC 1.1.1.100). Catalysed by 3-oxoacyl-[acyl-carrier protein] reductase: fabG (PZ638_08990), fabG (PZ638_18200), PZ638_18285.
Step 3: (3R)-3-Hydroxybutanoyl-[acyl-carrier protein] <=> But-2-enoyl-[acyl-carrier protein]. (3R)-3-Hydroxybutanoyl-[acyl-carrier protein] <=> But-2-enoyl-[acyl-carrier protein] + H2O (R04428, EC 4.2.1.59). Catalysed by 3-hydroxyacyl-[acyl-carrier protein] dehydratase / trans-2-decenoyl-[acyl-carrier protein] isomerase: fabA (PZ638_14120); 3-hydroxyacyl-[acyl-carrier-protein] dehydratase: fabZ (PZ638_15870).
Step 4: But-2-enoyl-[acyl-carrier protein] <=> Butyryl-[acp]. Butyryl-[acp] + NAD+ <=> But-2-enoyl-[acyl-carrier protein] + NADH + H+ (R04429, EC 1.3.1.9). Catalysed by enoyl-[acyl-carrier protein] reductase / trans-2-enoyl-CoA reductase (NAD+): PZ638_12880.
Step 5: Butyryl-[acp] + Malonyl-[acyl-carrier protein] => 3-Oxohexanoyl-[acp]. Butyryl-[acp] + Malonyl-[acyl-carrier protein] <=> 3-Oxohexanoyl-[acp] + CO2 + Acyl-carrier protein (R04952, EC 2.3.1.179, 2.3.1.41). Catalysed by 3-oxoacyl-[acyl-carrier-protein] synthase I: fabB, PZ638_13845; 3-oxoacyl-[acyl-carrier-protein] synthase II: fabF, PZ638_18300.
Step 6: 3-Oxohexanoyl-[acp] <=> (3R)-3-Hydroxyhexanoyl-[acyl-carrier protein]. (3R)-3-Hydroxyhexanoyl-[acyl-carrier protein] + NADP+ <=> 3-Oxohexanoyl-[acp] + NADPH + H+ (R04953, EC 1.1.1.100). Catalysed by 3-oxoacyl-[acyl-carrier protein] reductase: fabG, PZ638_18285.
Step 7: (3R)-3-Hydroxyhexanoyl-[acyl-carrier protein] <=> trans-Hex-2-enoyl-[acp]. (3R)-3-Hydroxyhexanoyl-[acyl-carrier protein] <=> trans-Hex-2-enoyl-[acp] + H2O (R04954, EC 4.2.1.59). Catalysed by 3-hydroxyacyl-[acyl-carrier protein] dehydratase / trans-2-decenoyl-[acyl-carrier protein] isomerase: fabA; 3-hydroxyacyl-[acyl-carrier-protein] dehydratase: fabZ.
Step 8: trans-Hex-2-enoyl-[acp] <=> Hexanoyl-[acp]. Hexanoyl-[acp] + NAD+ <=> trans-Hex-2-enoyl-[acp] + NADH + H+ (R04955, EC 1.3.1.9). Catalysed by enoyl-[acyl-carrier protein] reductase / trans-2-enoyl-CoA reductase (NAD+): PZ638_12880.
Step 9: Hexanoyl-[acp] + Malonyl-[acyl-carrier protein] => 3-Oxooctanoyl-[acp]. Hexanoyl-[acp] + Malonyl-[acyl-carrier protein] <=> 3-Oxooctanoyl-[acp] + CO2 + Acyl-carrier protein (R04957, EC 2.3.1.179, 2.3.1.41). Catalysed by 3-oxoacyl-[acyl-carrier-protein] synthase I: fabB, PZ638_13845; 3-oxoacyl-[acyl-carrier-protein] synthase II: fabF, PZ638_18300.
Step 10: 3-Oxooctanoyl-[acp] <=> (3R)-3-Hydroxyoctanoyl-[acyl-carrier protein]. (3R)-3-Hydroxyoctanoyl-[acyl-carrier protein] + NADP+ <=> 3-Oxooctanoyl-[acp] + NADPH + H+ (R04536, EC 1.1.1.100). Catalysed by 3-oxoacyl-[acyl-carrier protein] reductase: fabG, PZ638_18285.
Step 11: (3R)-3-Hydroxyoctanoyl-[acyl-carrier protein] <=> trans-Oct-2-enoyl-[acp]. (3R)-3-Hydroxyoctanoyl-[acyl-carrier protein] <=> trans-Oct-2-enoyl-[acp] + H2O (R04537, EC 4.2.1.59). Catalysed by 3-hydroxyacyl-[acyl-carrier protein] dehydratase / trans-2-decenoyl-[acyl-carrier protein] isomerase: fabA; 3-hydroxyacyl-[acyl-carrier-protein] dehydratase: fabZ.
Step 12: trans-Oct-2-enoyl-[acp] <=> Octanoyl-[acp]. Octanoyl-[acp] + NAD+ <=> trans-Oct-2-enoyl-[acp] + NADH + H+ (R04958, EC 1.3.1.9). Catalysed by enoyl-[acyl-carrier protein] reductase / trans-2-enoyl-CoA reductase (NAD+): PZ638_12880.
Step 13: Octanoyl-[acp] + Malonyl-[acyl-carrier protein] => 3-Oxodecanoyl-[acp]. Octanoyl-[acp] + Malonyl-[acyl-carrier protein] <=> 3-Oxodecanoyl-[acp] + CO2 + Acyl-carrier protein (R04960, EC 2.3.1.179, 2.3.1.41). Catalysed by 3-oxoacyl-[acyl-carrier-protein] synthase I: fabB, PZ638_13845; 3-oxoacyl-[acyl-carrier-protein] synthase II: fabF, PZ638_18300.
Step 14: 3-Oxodecanoyl-[acp] <=> (3R)-3-Hydroxydecanoyl-[acyl-carrier protein]. (3R)-3-Hydroxydecanoyl-[acyl-carrier protein] + NADP+ <=> 3-Oxodecanoyl-[acp] + NADPH (R04534, EC 1.1.1.100). Catalysed by 3-oxoacyl-[acyl-carrier protein] reductase: fabG, PZ638_18285.
Step 15: (3R)-3-Hydroxydecanoyl-[acyl-carrier protein] <=> trans-Dec-2-enoyl-[acp]. (3R)-3-Hydroxydecanoyl-[acyl-carrier protein] <=> trans-Dec-2-enoyl-[acp] + H2O (R04535, EC 4.2.1.59). Catalysed by 3-hydroxyacyl-[acyl-carrier protein] dehydratase / trans-2-decenoyl-[acyl-carrier protein] isomerase: fabA; 3-hydroxyacyl-[acyl-carrier-protein] dehydratase: fabZ.
Step 16: trans-Dec-2-enoyl-[acp] <=> Decanoyl-[acp]. Decanoyl-[acp] + NAD+ <=> trans-Dec-2-enoyl-[acp] + NADH + H+ (R04961, EC 1.3.1.9). Catalysed by enoyl-[acyl-carrier protein] reductase / trans-2-enoyl-CoA reductase (NAD+): PZ638_12880.
Step 17: Decanoyl-[acp] + Malonyl-[acyl-carrier protein] => 3-Oxododecanoyl-[acp]. Decanoyl-[acp] + Malonyl-[acyl-carrier protein] <=> 3-Oxododecanoyl-[acp] + CO2 + Acyl-carrier protein (R04963, EC 2.3.1.179, 2.3.1.41). Catalysed by 3-oxoacyl-[acyl-carrier-protein] synthase I: fabB, PZ638_13845; 3-oxoacyl-[acyl-carrier-protein] synthase II: fabF, PZ638_18300.
Step 18: 3-Oxododecanoyl-[acp] <=> (3R)-3-Hydroxydodecanoyl-[acyl-carrier protein]. (3R)-3-Hydroxydodecanoyl-[acyl-carrier protein] + NADP+ <=> 3-Oxododecanoyl-[acp] + NADPH + H+ (R04964, EC 1.1.1.100). Catalysed by 3-oxoacyl-[acyl-carrier protein] reductase: fabG, PZ638_18285.
Step 19: (3R)-3-Hydroxydodecanoyl-[acyl-carrier protein] <=> trans-Dodec-2-enoyl-[acp]. (3R)-3-Hydroxydodecanoyl-[acyl-carrier protein] <=> trans-Dodec-2-enoyl-[acp] + H2O (R04965, EC 4.2.1.59). Catalysed by 3-hydroxyacyl-[acyl-carrier protein] dehydratase / trans-2-decenoyl-[acyl-carrier protein] isomerase: fabA; 3-hydroxyacyl-[acyl-carrier-protein] dehydratase: fabZ.
Step 20: trans-Dodec-2-enoyl-[acp] <=> Dodecanoyl-[acyl-carrier protein]. Dodecanoyl-[acyl-carrier protein] + NAD+ <=> trans-Dodec-2-enoyl-[acp] + NADH + H+ (R04724, EC 1.3.1.9). Catalysed by enoyl-[acyl-carrier protein] reductase / trans-2-enoyl-CoA reductase (NAD+): PZ638_12880.
Step 21: Dodecanoyl-[acyl-carrier protein] + Malonyl-[acyl-carrier protein] => 3-Oxotetradecanoyl-[acp]. Dodecanoyl-[acyl-carrier protein] + Malonyl-[acyl-carrier protein] <=> 3-Oxotetradecanoyl-[acp] + CO2 + Acyl-carrier protein (R04726, EC 2.3.1.179, 2.3.1.41). Catalysed by 3-oxoacyl-[acyl-carrier-protein] synthase I: fabB, PZ638_13845; 3-oxoacyl-[acyl-carrier-protein] synthase II: fabF, PZ638_18300.
Step 22: 3-Oxotetradecanoyl-[acp] <=> (3R)-3-Hydroxytetradecanoyl-[acyl-carrier protein]. (3R)-3-Hydroxytetradecanoyl-[acyl-carrier protein] + NADP+ <=> 3-Oxotetradecanoyl-[acp] + NADPH + H+ (R04566, EC 1.1.1.100). Catalysed by 3-oxoacyl-[acyl-carrier protein] reductase: fabG, PZ638_18285.
Step 23: (3R)-3-Hydroxytetradecanoyl-[acyl-carrier protein] <=> trans-Tetradec-2-enoyl-[acp]. (3R)-3-Hydroxytetradecanoyl-[acyl-carrier protein] <=> trans-Tetradec-2-enoyl-[acp] + H2O (R04568, EC 4.2.1.59). Catalysed by 3-hydroxyacyl-[acyl-carrier protein] dehydratase / trans-2-decenoyl-[acyl-carrier protein] isomerase: fabA; 3-hydroxyacyl-[acyl-carrier-protein] dehydratase: fabZ.
Step 24: trans-Tetradec-2-enoyl-[acp] <=> Tetradecanoyl-[acp]. Tetradecanoyl-[acp] + NAD+ <=> trans-Tetradec-2-enoyl-[acp] + NADH + H+ (R04966, EC 1.3.1.9). Catalysed by enoyl-[acyl-carrier protein] reductase / trans-2-enoyl-CoA reductase (NAD+): PZ638_12880.
Step 25: Tetradecanoyl-[acp] + Malonyl-[acyl-carrier protein] => 3-Oxohexadecanoyl-[acp]. Tetradecanoyl-[acp] + Malonyl-[acyl-carrier protein] <=> 3-Oxohexadecanoyl-[acp] + CO2 + Acyl-carrier protein (R04968, EC 2.3.1.179, 2.3.1.41). Catalysed by 3-oxoacyl-[acyl-carrier-protein] synthase I: fabB, PZ638_13845; 3-oxoacyl-[acyl-carrier-protein] synthase II: fabF, PZ638_18300.
Step 26: 3-Oxohexadecanoyl-[acp] <=> (3R)-3-Hydroxypalmitoyl-[acyl-carrier protein]. (3R)-3-Hydroxypalmitoyl-[acyl-carrier protein] + NADP+ <=> 3-Oxohexadecanoyl-[acp] + NADPH + H+ (R04543, EC 1.1.1.100). Catalysed by 3-oxoacyl-[acyl-carrier protein] reductase: fabG, PZ638_18285.
Step 27: (3R)-3-Hydroxypalmitoyl-[acyl-carrier protein] <=> trans-Hexadec-2-enoyl-[acp]. (3R)-3-Hydroxypalmitoyl-[acyl-carrier protein] <=> trans-Hexadec-2-enoyl-[acp] + H2O (R04544, EC 4.2.1.59). Catalysed by 3-hydroxyacyl-[acyl-carrier protein] dehydratase / trans-2-decenoyl-[acyl-carrier protein] isomerase: fabA; 3-hydroxyacyl-[acyl-carrier-protein] dehydratase: fabZ.
Step 28: trans-Hexadec-2-enoyl-[acp] <=> Hexadecanoyl-[acp]. Hexadecanoyl-[acp] + NAD+ <=> trans-Hexadec-2-enoyl-[acp] + NADH + H+ (R04969, EC 1.3.1.9). Catalysed by enoyl-[acyl-carrier protein] reductase / trans-2-enoyl-CoA reductase (NAD+): PZ638_12880.

Reaction sequence 2 (genes listed for only part of it)
Step 1: Acetyl-CoA <=> Malonyl-CoA. ATP + Acetyl-CoA + HCO3- <=> ADP + Orthophosphate + Malonyl-CoA (R00742, EC 6.4.1.2). Catalysed by acetyl-CoA carboxylase, biotin carboxylase subunit: accC (PZ638_17105); acetyl-CoA carboxylase carboxyl transferase subunit alpha: accA (PZ638_10865), accA (PZ638_15845); acetyl-CoA carboxylase carboxyl transferase subunit beta: accD (PZ638_08035); acetyl-CoA carboxylase biotin carboxyl carrier protein: accB (PZ638_17100); acetyl-CoA/propionyl-CoA/long-chain acyl-CoA carboxylase, biotin carboxylase, biotin carboxyl carrier protein: PZ638_08395.
Step 2: Malonyl-CoA => Malonyl-[acyl-carrier protein]. Malonyl-CoA + Acyl-carrier protein <=> CoA + Malonyl-[acyl-carrier protein] (R01626, EC 2.3.1.39). Catalysed by [acyl-carrier-protein] S-malonyltransferase: fabD (PZ638_08985).
Step 3: From the substrate of step 1: Acetyl-CoA => Acetyl-[acyl-carrier protein]. Reaction R01624. No gene is listed for this step.
Step 4: Acetyl-[acyl-carrier protein] + Malonyl-[acyl-carrier protein] => Acetoacetyl-[acp]. Reaction R04355 (fabB, PZ638_13845, fabF, PZ638_18300), as in step 1 of reaction sequence 1.
- Alternative to steps 3-4: Acetyl-CoA + Malonyl-[acyl-carrier protein] => Acetoacetyl-[acp]. Acetyl-CoA + Malonyl-[acyl-carrier protein] <=> Acetoacetyl-[acp] + CoA + CO2 (R10707, EC 2.3.1.180). Catalysed by 3-oxoacyl-[acyl-carrier-protein] synthase III: PZ638_08980, PZ638_17805.

Further reactions
- Hexadecanoic acid => Palmitoyl-CoA. ATP + Hexadecanoic acid + CoA <=> AMP + Palmitoyl-CoA + Diphosphate (R01280, EC 6.2.1.3). Catalysed by long-chain-fatty-acid---CoA ligase: PZ638_06045, fadD (PZ638_11400).
- Acyl-[acyl-carrier protein] + Malonyl-[acyl-carrier protein] => 3-Oxoacyl-[acyl-carrier protein]. Acyl-[acyl-carrier protein] + Malonyl-[acyl-carrier protein] <=> 3-Oxoacyl-[acyl-carrier protein] + CO2 + Acyl-carrier protein (R02768, EC 2.3.1.179, 2.3.1.41). Catalysed by 3-oxoacyl-[acyl-carrier-protein] synthase I: fabB, PZ638_13845; 3-oxoacyl-[acyl-carrier-protein] synthase II: fabF, PZ638_18300.
- 3-Oxoacyl-[acyl-carrier protein] <=> (3R)-3-Hydroxyacyl-[acyl-carrier protein]. (3R)-3-Hydroxyacyl-[acyl-carrier protein] + NADP+ <=> 3-Oxoacyl-[acyl-carrier protein] + NADPH + H+ (R02767, EC 1.1.1.100). Catalysed by 3-oxoacyl-[acyl-carrier protein] reductase: fabG, PZ638_18285.
- (3R)-3-Hydroxyacyl-[acyl-carrier protein] <=> trans-2,3-Dehydroacyl-[acyl-carrier protein]. (3R)-3-Hydroxyacyl-[acyl-carrier protein] <=> trans-2,3-Dehydroacyl-[acyl-carrier protein] + H2O (R10208, EC 4.2.1.59). Catalysed by 3-hydroxyacyl-[acyl-carrier protein] dehydratase / trans-2-decenoyl-[acyl-carrier protein] isomerase: fabA; 3-hydroxyacyl-[acyl-carrier-protein] dehydratase: fabZ.
- trans-2,3-Dehydroacyl-[acyl-carrier protein] <=> Acyl-[acyl-carrier protein]. Acyl-[acyl-carrier protein] + NAD+ <=> trans-2,3-Dehydroacyl-[acyl-carrier protein] + NADH + H+ (R01403, EC 1.3.1.9). Catalysed by enoyl-[acyl-carrier protein] reductase / trans-2-enoyl-CoA reductase (NAD+): PZ638_12880.
- Hexadecanoyl-[acp] + Malonyl-[acyl-carrier protein] => 3-Oxostearoyl-[acp]. Hexadecanoyl-[acp] + Malonyl-[acyl-carrier protein] <=> 3-Oxostearoyl-[acp] + Acyl-carrier protein + CO2 (R07762, EC 2.3.1.179, 2.3.1.41). Catalysed by 3-oxoacyl-[acyl-carrier-protein] synthase I: fabB, PZ638_13845; 3-oxoacyl-[acyl-carrier-protein] synthase II: fabF, PZ638_18300.
- 3-Oxostearoyl-[acp] <=> (3R)-3-Hydroxyoctadecanoyl-[acyl-carrier protein]. 3-Oxostearoyl-[acp] + NADPH + H+ <=> (3R)-3-Hydroxyoctadecanoyl-[acyl-carrier protein] + NADP+ (R07763, EC 1.1.1.100). Catalysed by 3-oxoacyl-[acyl-carrier protein] reductase: fabG, PZ638_18285.
- (3R)-3-Hydroxyoctadecanoyl-[acyl-carrier protein] <=> (2E)-Octadecenoyl-[acp]. (3R)-3-Hydroxyoctadecanoyl-[acyl-carrier protein] <=> (2E)-Octadecenoyl-[acp] + H2O (R07764, EC 2.3.1.-, 4.2.1.-). Catalysed by 3-hydroxyacyl-[acyl-carrier-protein] dehydratase: fabZ.
- trans-Dec-2-enoyl-[acp] <=> cis-Dec-3-enoyl-[acp] (R07639, EC 5.3.3.14). Catalysed by 3-hydroxyacyl-[acyl-carrier protein] dehydratase / trans-2-decenoyl-[acyl-carrier protein] isomerase: fabA.
- Long-chain fatty acid => Long-chain acyl-CoA. ATP + Long-chain fatty acid + CoA <=> AMP + Diphosphate + Long-chain acyl-CoA (R00390, EC 6.2.1.3). Catalysed by long-chain-fatty-acid---CoA ligase: PZ638_06045, fadD.

Other genes on the map
- PZ638_00760: acyl carrier protein [K02078]
- acpP (PZ638_08995): acyl carrier protein [K02078]
- PZ638_18290: acyl carrier protein [K02078]

Compounds on the reference map, across all species
Acetyl-CoA; Malonyl-CoA; Palmitoyl-CoA; Acyl-[acyl-carrier protein]; Acyl-carrier protein; Hexadecanoic acid; Malonate; Long-chain fatty acid; 3-Oxoacyl-[acyl-carrier protein]; trans-2,3-Dehydroacyl-[acyl-carrier protein]; (9Z)-Octadecenoic acid; Oleoyl-[acyl-carrier protein]; Malonyl-[acyl-carrier protein]; (3R)-3-Hydroxyacyl-[acyl-carrier protein]; Octadecanoic acid; Decanoic acid; Dodecanoic acid; Long-chain acyl-CoA; Acetyl-[acyl-carrier protein]; Octadecanoyl-[acyl-carrier protein]; cis-Dec-3-enoyl-[acp]; But-2-enoyl-[acyl-carrier protein]; (3R)-3-Hydroxybutanoyl-[acyl-carrier protein]; (3R)-3-Hydroxydecanoyl-[acyl-carrier protein]; (3R)-3-Hydroxyoctanoyl-[acyl-carrier protein]; (3R)-3-Hydroxypalmitoyl-[acyl-carrier protein]; (3R)-3-Hydroxytetradecanoyl-[acyl-carrier protein]; Dodecanoyl-[acyl-carrier protein]; Acetoacetyl-[acp]; Butyryl-[acp]; 3-Oxohexanoyl-[acp]; (3R)-3-Hydroxyhexanoyl-[acyl-carrier protein]; trans-Hex-2-enoyl-[acp]; Hexanoyl-[acp]; 3-Oxooctanoyl-[acp]; trans-Oct-2-enoyl-[acp]; Octanoyl-[acp]; 3-Oxodecanoyl-[acp]; trans-Dec-2-enoyl-[acp]; Decanoyl-[acp]; 3-Oxododecanoyl-[acp]; (3R)-3-Hydroxydodecanoyl-[acyl-carrier protein]; trans-Dodec-2-enoyl-[acp]; 3-Oxotetradecanoyl-[acp]; trans-Tetradec-2-enoyl-[acp]; Tetradecanoyl-[acp]; 3-Oxohexadecanoyl-[acp]; trans-Hexadec-2-enoyl-[acp]; Hexadecanoyl-[acp]; Octanoic acid; Tetradecanoic acid; (9Z)-Hexadecenoic acid; 3-Oxostearoyl-[acp]; (3R)-3-Hydroxyoctadecanoyl-[acyl-carrier protein]; (2E)-Octadecenoyl-[acp]; Hexadecenoyl-[acyl-carrier protein]; Long-chain acyl-[acyl-carrier protein]; n-7 Unsaturated acyl-[acyl-carrier protein]

This pathway is Fatty acid biosynthesis - Providencia hangzhouensis.
KEGG pathway phag00061
Class: Metabolism > Lipid metabolism

Modules complete in this genome
- beta-Oxidation, acyl-CoA synthesis (M00086)
- Fatty acid biosynthesis, initiation (M00082)
- Fatty acid biosynthesis, elongation (M00083)

Related pathways
- Citrate cycle (TCA cycle); Fatty acid degradation; beta-Alanine metabolism; Glycerolipid metabolism; Glycerophospholipid metabolism; Pyruvate metabolism; Lipoic acid metabolism
